Fatty acid activation in Desulfonatronovibrio hydrogenovorans DSM 9292
Subsystem of EMBL GEMs Desulfonatronovibrio hydrogenovorans DSM 9292, a genome-scale metabolic model of Desulfonatronovibrio hydrogenovorans DSM 9292. It holds 3 reactions and 3 genes.
The model file names no subsystems; reactions are grouped by the subsystem or pathway that their identifiers have in BiGG, VMH, KEGG or MetaCyc, so a group may be only a fragment of its pathway.

1. Fatty acid  CoA ligase  hexadecanoate, EC 6.2.1.3
   ATP + Coenzyme A + Hexadecanoate (n-C16:0) => AMP + Palmitoyl-CoA (n-C16:0CoA) + Diphosphate  (cytosol)
   Genes: WP_028574501.1 or WP_028574998.1 or WP_028575208.1

2. Fatty acid  CoA ligase  hexadecenoate
   ATP + Coenzyme A + Hexadecenoate (n-C16:1) => AMP + Hexadecenoyl-CoA (n-C16:1CoA) + Diphosphate  (cytosol)
   Genes: WP_028574501.1 or WP_028574998.1

3. Fatty acid  CoA ligase  octadecenoate
   ATP + Coenzyme A + Octadecenoate (n-C18:1) => AMP + Octadecenoyl-CoA (n-C18:1CoA) + Diphosphate  (cytosol)
   Genes: WP_028574501.1 or WP_028574998.1